DNA replication in Paenirhodobacter hankyongi

Class: Genetic information processing. Proteins placed by automatic annotation (unreviewed entries).

Member: ribonucleoside-diphosphate reductase (EC 1.17.4.1). Genes: nrdF (DYS74_05015, A0A421BUI4), nrdE (DYS74_05020, A0A421BUK4)
  a 2'-deoxyribonucleoside 5'-diphosphate + [thioredoxin]-disulfide + H2O = a ribonucleoside 5'-diphosphate + [thioredoxin]-dithiol [RHEA:23252]
